A KEGG organism pathway
Organism: Leptotrichia wadei (Prokaryotes > Bacteria > Fusobacteriota > Leptotrichia)
Projected from a reference pathway through KEGG orthologs, so not all of it need apply to this organism.
Only part of this genome's gene assignments is listed here.

## Reactions
- Acetoacetyl-CoA + Acetyl-CoA => (S)-3-Hydroxy-3-methylglutaryl-CoA. (S)-3-Hydroxy-3-methylglutaryl-CoA + CoA <=> Acetyl-CoA + H2O + Acetoacetyl-CoA (R01978, EC 2.3.3.10). Catalysed by hydroxymethylglutaryl-CoA synthase: JCM16777_0980.
- Acetone <=> Propan-2-ol. Acetone + NADPH + H+ <=> Propan-2-ol + NADP+ (R01550, EC 1.1.1.80). Catalysed by isopropanol dehydrogenase (NADP+): JCM16777_1389.
- Pyruvate => Acetyl-CoA. Acetyl-CoA + Formate <=> CoA + Pyruvate (R00212, EC 2.3.1.54). Catalysed by formate C-acetyltransferase: pflB (JCM16777_1841).
- Pyruvate => (S)-2-Acetolactate. (S)-2-Acetolactate + CO2 <=> 2 Pyruvate (R00226, EC 2.2.1.6). Catalysed by acetolactate synthase I/II/III large subunit: JCM16777_0490; acetolactate synthase I/III small subunit: JCM16777_0491.
- (R)-Acetoin <=> (R,R)-Butane-2,3-diol. (R,R)-Butane-2,3-diol + NAD+ <=> (R)-Acetoin + NADH + H+ (R02946, EC 1.1.1.4). Catalysed by (R,R)-butanediol dehydrogenase / meso-butanediol dehydrogenase / diacetyl reductase: JCM16777_1723; meso-butanediol dehydrogenase / (S,S)-butanediol dehydrogenase / diacetyl reductase: fabG_2 (JCM16777_1290).
- Diacetyl => (R)-Acetoin. (R)-Acetoin + NAD+ <=> Diacetyl + NADH + H+ (R02855, EC 1.1.1.303). Catalysed by (R,R)-butanediol dehydrogenase / meso-butanediol dehydrogenase / diacetyl reductase: JCM16777_1723; meso-butanediol dehydrogenase / (S,S)-butanediol dehydrogenase / diacetyl reductase: fabG_2.
- Diacetyl => (S)-Acetoin. Diacetyl + NADH + H+ <=> (S)-Acetoin + NAD+ (R09078, EC 1.1.1.304). Catalysed by meso-butanediol dehydrogenase / (S,S)-butanediol dehydrogenase / diacetyl reductase: fabG_2.
- (S)-Acetoin <=> (S,S)-Butane-2,3-diol. (S,S)-Butane-2,3-diol + NAD+ <=> (S)-Acetoin + NADH + H+ (R03707, EC 1.1.1.76). Catalysed by meso-butanediol dehydrogenase / (S,S)-butanediol dehydrogenase / diacetyl reductase: fabG_2.
- Pyruvate => Acetyl-CoA. 2 Reduced ferredoxin + Acetyl-CoA + CO2 + 2 H+ <=> 2 Oxidized ferredoxin + Pyruvate + CoA (R01196, EC 1.2.7.1). Catalysed by pyruvate-ferredoxin/flavodoxin oxidoreductase: JCM16777_1743.
- Butanal => Butanoyl-CoA. Butanal + CoA + NAD+ <=> Butanoyl-CoA + NADH + H+ (R01172, EC 1.2.1.10). Catalysed by acetaldehyde dehydrogenase / alcohol dehydrogenase: JCM16777_1767.
- Crotonoyl-CoA => Butanoyl-CoA. Butanoyl-CoA + NAD+ <=> Crotonoyl-CoA + NADH + H+ (R01171, EC 1.3.1.44). Catalysed by enoyl-[acyl-carrier protein] reductase / trans-2-enoyl-CoA reductase (NAD+): fabV (JCM16777_1291).
- Glutaconyl-1-CoA => Crotonoyl-CoA. Glutaconyl-1-CoA <=> Crotonoyl-CoA + CO2 (R03028, EC 1.3.8.6, 7.2.4.5). Catalysed by carboxybiotin decarboxylase: JCM16777_0151; glutaconyl-CoA/methylmalonyl-CoA decarboxylase subunit gamma: JCM16777_0150; glutaconyl-CoA/methylmalonyl-CoA decarboxylase subunit delta: JCM16777_0149.
- meso-2,3-Butanediol <=> (S)-Acetoin. meso-2,3-Butanediol + NAD+ <=> (S)-Acetoin + NADH + H+ (R10504, EC 1.1.1.-). Catalysed by (R,R)-butanediol dehydrogenase / meso-butanediol dehydrogenase / diacetyl reductase: JCM16777_1723.
- meso-2,3-Butanediol <=> (R)-Acetoin. meso-2,3-Butanediol + NAD+ <=> (R)-Acetoin + NADH + H+ (R10505, EC 1.1.1.-). Catalysed by meso-butanediol dehydrogenase / (S,S)-butanediol dehydrogenase / diacetyl reductase: fabG_2.

This pathway is Butanoate metabolism - Leptotrichia wadei.
KEGG pathway lwd00650
Class: Metabolism > Carbohydrate metabolism
